Organism: Anthoceros agrestis
Source: MapMan bin assignment (PLAZA 5.0)

Genes assigned to this bin (1):
- AagrBONN_evm.TU.Sc2ySwM_368.1981

MapMan bin: Redox homeostasis > tocopherol biosynthesis > tocopherol cyclase (VTE1/TC)
Identifier: 10.6.5
Parent bin: Redox homeostasis > tocopherol biosynthesis
